Pathway: Vancomycin resistance - Lachnoclostridium sp. YL32
KEGG pathway lacy01502
Organism: Lachnoclostridium sp. YL32 (Prokaryotes > Bacteria > Clostridia > Lachnoclostridium)
Projected from a reference pathway through KEGG orthologs, so not all of it need apply to this organism.
Class: Human Diseases > Drug resistance: antimicrobial

[Interactions and regulation (reference wiring, genes placed by orthology)]
- Key: -> activation, -| inhibition, => induced expression, =| repressed expression, --- binding, -+- dissociation, ..> indirect effect, -/- lost interaction, ... state change.
- Vancomycin is linked to A4V08_02980 [vanSB]/A4V08_06780 [vanSB] (relation type not given)
- A4V08_02980 [vanSB]/A4V08_06780 [vanSB] -> A4V08_02985 [vanRB]/A4V08_03555 [vanRC]/A4V08_06425 [vanRC] (phosphorylation)

[Genes]
- A4V08_02980: sensor histidine kinase [K18345; EC 2.7.13.3]
- A4V08_06780: sensor histidine kinase [K18345; EC 2.7.13.3]
- A4V08_02985: DNA-binding response regulator [K18344]
- A4V08_03555: DNA-binding response regulator [K18349]
- A4V08_06425: DNA-binding response regulator [K18349]
- A4V08_12410: D-alanine--D-alanine ligase A [K01921; EC 6.3.2.4]
- A4V08_24360: alanine racemase [K01775; EC 5.1.1.1]
- A4V08_34320: alanine racemase [K01775; EC 5.1.1.1]
- A4V08_02635: UDP-N-acetylmuramoylalanyl-D-glutamyl-2,6-diaminopimelate--D-alanyl-D-alanine ligase [K01929; EC 6.3.2.10]
- A4V08_32735: phospho-N-acetylmuramoyl-pentapeptide-transferase [K01000; EC 2.7.8.13]
- A4V08_15030: undecaprenyldiphospho-muramoylpentapeptide beta-N-acetylglucosaminyltransferase [K02563; EC 2.4.1.227]
